Organism: Ictidomys tridecemlineatus
Source: Rat Genome Database Pathway Ontology annotations
Evidence codes: ISO sequence orthology

Genes annotated directly (2):
- Dnajc13 (DnaJ heat shock protein family (Hsp40) member C13): ISO PMID:25701813
- Vps35 (VPS35 retromer complex component): ISO PMID:25619244

Pathway: altered retromer-mediated pathway
Alterations in retromer-mediated pathway can affect both the sorting and the export pathways subsequent to sorting. Defects in retromer function have been linked to human conditions such as the neurodegenerative Alzheimer's and Parkinson's diseases.
Identifier: PW:0002431
Parent terms: is a altered endosome export pathway; is a retromer-mediated pathway
